Organism: Halovivax asiaticus JCM 14624. Proteins placed by automatic annotation (unreviewed entries).

Sub-pathway: L-seryl-tRNA(Sec) from L-serine and tRNA(Sec)
Step 1 of 1: serine--tRNA ligase (EC 6.1.1.11). Genes: serS (C479_11190, M0BFZ4)
  tRNA(Ser) + L-serine + ATP = L-seryl-tRNA(Ser) + AMP + diphosphate + H(+) [RHEA:12292]
  tRNA(Sec) + L-serine + ATP = L-seryl-tRNA(Sec) + AMP + diphosphate + H(+) [RHEA:42580]

Pathway: selenocysteinyl-tRNA(Sec) biosynthesis (aminoacyl-trna biosynthesis) in Halovivax asiaticus JCM 14624.
